Glyoxylate and dicarboxylate metabolism in Parvimonas parva
Subsystem of 2769485.3 (emmamglass/ProbioticsAndWomensHealth), a genome-scale metabolic model of Parvimonas parva. It holds 3 reactions and 8 genes.
The model file names no subsystems; reactions are grouped by the subsystem or pathway that their identifiers have in BiGG, VMH, KEGG or MetaCyc, so a group may be only a fragment of its pathway.
Gene identifiers with a prefix, such as pmic:NW74_05165, appear to be sequence matches in KEGG and can belong to other species.

- Tetrahydrofolate + NAD + Glycine ⇌ NADH + CO2 + NH3 + 5-10-Methylenetetrahydrofolate in the cytosol. Aminomethyltransferase (EC 1.4.4.2, 1.8.1.4, 2.1.2.10), encoded by pmic:NW74_05165 or pmic:NW74_02200 or pmic:NW74_07115 or pmic:NW74_07105 or pmic:NW74_01935 or pmic:NW74_07110.
- NAD + Formate → NADH + CO2 in the cytosol. Nad+ Oxidoreductase (EC 1.17.1.9, 1.2.1.2), encoded by amae:I876_05045 or tos:Theos_1375.
- 3-Oxalomalate ⇌ Glyoxalate + Oxaloacetate in the cytosol. 3-Oxalomalate Glyoxylate-Lyase (Oxaloacetate-Forming) (EC 4.1.3.13), no gene assigned.

Genes: pmic:NW74_05165, pmic:NW74_02200, pmic:NW74_07115, pmic:NW74_07105, pmic:NW74_01935, pmic:NW74_07110, amae:I876_05045, tos:Theos_1375